Organism: Oryza sativa Japonica Group. PlantSEED functional roles with their genes and reactions; genes were assigned by protein similarity to curated Arabidopsis enzymes.

Very-long-chain (3R)-3-hydroxyacyl-[acyl-carrier protein] dehydratase (EC 4.2.1.134)
  genes: LOC_Os01g05710.1, LOC_Os01g05720.1, LOC_Os04g20280.2, LOC_Os01g05744.1, LOC_Os01g05694.1
  (3R)-3-hydroxy-lignoceroyl-CoA <=> H2O + (2E)-lignocerenoyl-CoA
  (3R)-3-hydroxy-behenoyl-CoA <=> H2O + (2E)-docosenoyl-CoA
  (3R)-3-hydroxy-cerotoyl-CoA <=> H2O + (2E)-cerotenoyl-CoA
Very-long-chain 3-oxoacyl-CoA reductase of elongase (EC 1.1.1.330)
  genes: LOC_Os06g19590.1, LOC_Os02g38440.1, LOC_Os06g19530.1, LOC_Os04g40730.1
  NADP + (3R)-3-hydroxy-lignoceroyl-CoA <=> NADPH + H+ + 3-oxo-lignoceroyl-CoA
  NADP + (3R)-3-hydroxy-behenoyl-CoA <=> NADPH + H+ + 3-oxo-behenoyl-CoA
  NADP + (3R)-3-hydroxy-cerotoyl-CoA <=> NADPH + H+ + 3-oxo-cerotoyl-CoA
Very-long-chain 3-oxoacyl-CoA synthase (EC 2.3.1.199)
  genes: LOC_Os06g15170.1, LOC_Os03g12030.1, LOC_Os06g14810.1, LOC_Os01g34560.1, LOC_Os06g15020.1, LOC_Os06g15250.1, LOC_Os03g14170.1, LOC_Os10g07010.1, LOC_Os03g26620.1, LOC_Os10g28060.1, LOC_Os03g06705.1, LOC_Os11g37900.1, LOC_Os09g19650.1, LOC_Os03g26530.1, LOC_Os05g49290.1, LOC_Os09g34930.1, LOC_Os05g49900.1, LOC_Os06g39750.1, LOC_Os02g11070.1, LOC_Os02g56860.1, LOC_Os10g33370.1, LOC_Os02g49920.1, LOC_Os03g08360.1
  Malonyl-CoA + Very-long-Chain-234-Saturated-acyl-CoAs <=> CoA + CO2 + Very-Long-Chain-oxoacyl-CoAs
Very-long-chain enoyl-CoA reductase (EC 1.3.1.93)
  genes: LOC_Os01g05670.1
  NADP + Very-long-Chain-234-Saturated-acyl-CoAs <=> NADPH + H+ + Very-Long-Chain-Trans-23-Dehydroacyl-CoA

PlantSEED subsystem: Very long  fatty acid biosynthesis.
Class: Fatty acids
MetaCyc pathways covered: very long chain fatty acid biosynthesis I